glycogen degradation I

Organism: Drosophila melanogaster
Source: FlyCyc (gene list; steps from MetaCyc) (computationally predicted pathway/genome database)

Identifier: GLYCOCAT-PWY
Synonyms: glycogen catabolism I
Pathway class: Glycan Degradation; Glycogen Degradation
Linked pathways: D-glucopyranose 6-phosphate -> glycolysis I (from glucose 6-phosphate)
Expected taxonomic range: Bacteria
Key reactions: limit dextrin alpha-1,6-glucohydrolase

Steps:
1. a glycogen + n phosphate => an α-limit dextrin + n α-D-glucopyranose 1-phosphate (EC 2.4.1.1; GLYCOPHOSPHORYL-RXN)
2. an α-limit dextrin + H2O => maltotetraose + a debranched α-limit dextrin (EC 3.2.1.196; RXN0-5146)
3. maltotetraose + phosphate => maltotriose + α-D-glucopyranose 1-phosphate (EC 2.4.1.1; RXN0-5182)
4. a debranched α-limit dextrin + n phosphate => maltotriose + n α-D-glucopyranose 1-phosphate (EC 2.4.1.1; RXN-21092)
   follows step 2
5. maltotriose + H2O => maltose + D-glucopyranose (EC 3.2.1.20; RXN0-5183)
   follows step 3
6. maltotriose + maltose <=> maltotetraose + D-glucopyranose (EC 2.4.1.25; AMYLOMALT-RXN)
7. D-glucopyranose + ATP => D-glucopyranose 6-phosphate + ADP + H+ (EC 2.7.1.1, 2.7.1.2; GLUCOKIN-RXN)
8. α-D-glucopyranose 1-phosphate <=> D-glucopyranose 6-phosphate (EC 5.4.2.2; PHOSPHOGLUCMUT-RXN)
   follows step 4

Genes (5): Mal-A1, Mal-A2, Mal-A3, Pgm1, Glyp
